Nitrate reduction (assimilation) in Halopseudomonas laoshanensis

Class: Nitrogen metabolism. Proteins placed by automatic annotation (unreviewed entries).

Other members. Genes: DT594_03800 (A0A7V7GW84)
